A KEGG organism pathway
Organism: Littorina saxatilis (Eukaryotes > Animals > other Protostomes > Mollusks)
The steps and any description are KEGG's general ones. This genome's genes are matched to them by orthology.
Only part of this genome's gene assignments is listed here.

Reactions
  UDP-alpha-D-galactose + Procollagen 5-hydroxy-L-lysine <=> UDP + 5-(D-Galactosyloxy)-L-lysine-procollagen (R03380, EC 2.4.1.50). Catalysed by collagen beta-1,O-galactosyltransferase: 138948404; lysyl hydroxylase/galactosyltransferase/glucosyltransferase: 138978740.
  UDP-glucose + 5-(D-Galactosyloxy)-L-lysine-procollagen <=> UDP + 1,2-D-Glucosyl-5-D-(galactosyloxy)-L-lysine-procollagen (R04491, EC 2.4.1.66). Catalysed by lysyl hydroxylase/galactosyltransferase/glucosyltransferase: 138978740.
  UDP-D-galactose + Tn antigen <=> UDP + Thomsen-Friedenreich antigen (R05908, EC 2.4.1.122). Catalysed by glycoprotein-N-acetylgalactosamine 3-beta-galactosyltransferase: 138950693, 138979893, 138980276, 138980474, 138980611, 138982551, 138982665.
  UDP-D-xylose + G13051 <=> UDP + G03532 (R09290, EC 2.4.2.42). Catalysed by UDP-D-xylose:beta-D-glucoside alpha-1,3-D-xylosyltransferase: 138970823.
  UDP-N-acetyl-D-glucosamine + G13052 <=> UDP + G13053 (R09296, EC 2.4.1.222). Catalysed by fringe: 138959265.
  UDP-D-galactose + G13053 <=> UDP + G13054 (R09299, EC 2.4.1.-). Catalysed by beta-1,4-galactosyltransferase 2: 138950666.
  UDP-N-acetyl-D-glucosamine + [Protein]-L-serine <=> UDP + G12573 (R09304, EC 2.4.1.255). Catalysed by EGF domain-specific O-GlcNAc transferase: 138964933.
  UDP-D-glucose + [Protein]-L-serine <=> UDP + G13051 (R09315, EC 2.4.1.376). Catalysed by EGF-domain serine glucosyl/xylosyltransferase: 138964291.
  UDP-D-glucose + G13052 <=> UDP + G10981 (R09316, EC 2.4.1.-). Catalysed by UDP-glucose:O-linked fucose beta-1,3-glucosyltransferase: 138976066.
  UDP-D-xylose + G03532 <=> UDP + G10913 (R12637, EC 2.4.2.62). Catalysed by xylosyl alpha-1,3-xylosyltransferase: 138978192.

Other genes on the map
  138961205: peptide-O-fucosyltransferase [K09669; EC 2.4.1.221]
  138959787: peptide-O-fucosyltransferase [K11257; EC 2.4.1.221]

The pathway described above: Other types of O-glycan biosynthesis - Littorina saxatilis
KEGG pathway lsax00514
Class: Metabolism > Glycan biosynthesis and metabolism
